A KEGG organism pathway
Organism: Mucilaginibacter rubeus (Prokaryotes > Bacteria > Bacteroidota > Mucilaginibacter)
Genes are placed on KEGG's reference pathway by orthology. The organism may not use every step.

Genes:
* ligA (DEO27_019150): NAD-dependent DNA ligase LigA [K01972; EC 6.5.1.2]
* polA (DEO27_026985): DNA polymerase I [K02335; EC 2.7.7.7]
* DEO27_005685: AAA family ATPase [K03657; EC 5.6.2.4]
* DEO27_020630: ATP-dependent helicase [K03657; EC 5.6.2.4]
* uvrA (DEO27_023225): excinuclease ABC subunit A [K03701]
* uvrA (DEO27_029000): excinuclease ABC subunit A [K03701]
* uvrB (DEO27_020460): excinuclease ABC subunit B [K03702]
* mfd (DEO27_025045): transcription-repair coupling factor [K03723; EC 5.6.2.4]

The pathway described above: Nucleotide excision repair - Mucilaginibacter rubeus
KEGG pathway mrub03420
Class: Genetic Information Processing > Replication and repair
